# Chromatin organisation > nucleosome remodeling > SWI/SNF chromatin remodeling complexes > core modules > component SWP73

Organism: Marchantia polymorpha
Source: MapMan bin assignment (PLAZA 5.0)

Genes assigned to this bin (1):
- Mapoly0119s0058

Identifier: 12.4.1.1.3
Parent bin: Chromatin organisation > nucleosome remodeling > SWI/SNF chromatin remodeling complexes > core modules
